Pathway: Apoptosis - multiple species - Polyergus mexicanus
KEGG pathway pmec04215
Organism: Polyergus mexicanus (Eukaryotes > Animals > Insects > Hymenoptera)
Projected from a reference pathway through KEGG orthologs, so not all of it need apply to this organism.
Class: Cellular Processes > Cell growth and death

[Interactions and regulation (reference wiring, genes placed by orthology)]
- Htra2 inhibits Diap2/Det.
- Diap2/Det inhibits 138933311 [CASP7]/138936789 [CASP7]/138938493 [CASP7].
- Septin4 inhibits Diap2/Det.
- Cytc activates 138938589 [APAF1].
- Wgn indirectly activates Bsk/138944672 [JNK].
- Bsk/138944672 [JNK] indirectly activates 138938589 [APAF1].
- 138938589 [APAF1] activates Dronc.
- Dronc activates 138933311 [CASP7]/138936789 [CASP7]/138938493 [CASP7].
- 138943401 [BIRC7_8]/138943404 [BIRC7_8]/138943405 [BIRC7_8] inhibits 138933311 [CASP7]/138936789 [CASP7]/138938493 [CASP7].
- 138943401 [BIRC7_8]/138943404 [BIRC7_8]/138943405 [BIRC7_8] inhibits Dronc by ubiquitination.

[Genes]
- Fadd (138932998): (RefSeq) fas-associated death domain protein isoform X1 [K02373]
- 138933311: caspase-1 isoform X1 [K04397; EC 3.4.22.60]
- 138936789: caspase-1 [K04397; EC 3.4.22.60]
- 138938493: caspase-1-like isoform X1 [K04397; EC 3.4.22.60]
- 138939306: bcl-2-like protein 1 [K04570]
- Cytc (138931954): (RefSeq) cytochrome c [K08738]
- 138938589: apoptotic protease-activating factor 1 [K02084]
- Htra2 (138934741): (RefSeq) serine protease HTRA2, mitochondrial isoform X1 [K08669; EC 3.4.21.108]
- Septin4 (138936342): (RefSeq) septin-2 [K16943]
- Diap2 (138943403): (RefSeq) death-associated inhibitor of apoptosis 2 isoform X1 [K16060]
- Det (138933462): (RefSeq) baculoviral IAP repeat-containing protein 5 [K08731]
- Wgn (138936723): (RefSeq) tumor necrosis factor receptor superfamily member wengen [K16679]
- 138944672: stress-activated protein kinase JNK-like [K04440; EC 2.7.11.24]
- Bsk (138944676): (RefSeq) stress-activated protein kinase JNK isoform X1 [K04440; EC 2.7.11.24]
- Dronc (138932001): (RefSeq) caspase-6 isoform X1 [K20009; EC 3.4.22.-]
- 138943401: uncharacterized protein [K16061]
- 138943404: baculoviral IAP repeat-containing protein 7-B-like isoform X1 [K16061]
- 138943405: death-associated inhibitor of apoptosis 1-like [K16061]
- Atg6 (138935543): (RefSeq) beclin-1-like protein isoform X1 [K08334]
- Bruce (138936563): (RefSeq) dual E2 ubiquitin-conjugating enzyme/E3 ubiquitin-protein ligase BIRC6 isoform X1 [K10586; EC 2.3.2.23]
